Alanine, aspartate and glutamate metabolism - Stutzerimonas decontaminans
KEGG pathway pstu00250
Organism: Stutzerimonas decontaminans (Prokaryotes > Bacteria > other Gammaproteobacteria > Stutzerimonas)
Genes are placed on KEGG's reference pathway by orthology. The organism may not use every step.
Class: Metabolism > Amino acid metabolism

## Reactions
* 4-Aminobutanoate <=> Succinate semialdehyde. 4-Aminobutanoate + 2-Oxoglutarate <=> Succinate semialdehyde + L-Glutamate (R01648, EC 2.6.1.19). Catalysed by 5-aminovalerate/4-aminobutyrate aminotransferase: UIB01_18475.
* Succinate semialdehyde => Succinate. Succinate semialdehyde + NAD+ + H2O <=> Succinate + NADH + H+ (R00713, EC 1.2.1.16). Catalysed by succinate-semialdehyde dehydrogenase / glutarate-semialdehyde dehydrogenase: gabD (UIB01_18480), gabD (UIB01_21580).
* Succinate semialdehyde => Succinate. Succinate semialdehyde + NADP+ + H2O <=> Succinate + NADPH + H+ (R00714, EC 1.2.1.16, 1.2.1.79). Catalysed by succinate-semialdehyde dehydrogenase / glutarate-semialdehyde dehydrogenase: gabD.
* L-Glutamate <=> Ammonia + 2-Oxoglutarate. L-Glutamate + NAD+ + H2O <=> 2-Oxoglutarate + Ammonia + NADH + H+ (R00243, EC 1.4.1.2). Catalysed by glutamate dehydrogenase: UIB01_09260.
* L-Glutamate <=> Ammonia + 2-Oxoglutarate. L-Glutamate + NADP+ + H2O <=> 2-Oxoglutarate + Ammonia + NADPH + H+ (R00248, EC 1.4.1.13, 1.4.1.4). Catalysed by glutamate dehydrogenase (NADP+): UIB01_04145; glutamate synthase (NADPH) large chain: gltB (UIB01_18775); glutamate synthase (NADPH) small chain: UIB01_18770.
* L-Glutamine + 2-Oxoglutarate => L-Glutamate. 2 L-Glutamate + NADP+ <=> L-Glutamine + 2-Oxoglutarate + NADPH + H+ (R00114, EC 1.4.1.13). Catalysed by glutamate synthase (NADPH) large chain: gltB; glutamate synthase (NADPH) small chain: UIB01_18770.
* L-Glutamate => L-Glutamine. ATP + L-Glutamate + Ammonia <=> ADP + Orthophosphate + L-Glutamine (R00253, EC 6.3.1.2). Catalysed by glutamine synthetase: UIB01_12025, glnA (UIB01_19900), UIB01_21815, UIB01_21825.
* L-Glutamine => Ammonia + L-Glutamate. L-Glutamine + H2O <=> L-Glutamate + Ammonia (R00256, EC 3.5.1.2, 6.3.5.5). Catalysed by glutaminase: UIB01_20845; carbamoyl-phosphate synthase large subunit: carB (UIB01_17135); carbamoyl-phosphate synthase small subunit: UIB01_17140.
* L-Glutamine => Carbamoyl phosphate. 2 ATP + L-Glutamine + HCO3- + H2O <=> 2 ADP + Orthophosphate + L-Glutamate + Carbamoyl phosphate (R00575, EC 6.3.5.5). Catalysed by carbamoyl-phosphate synthase large subunit: carB; carbamoyl-phosphate synthase small subunit: UIB01_17140.
* 2-Oxoglutaramate => 2-Oxoglutarate. 2-Oxoglutaramate + H2O <=> 2-Oxoglutarate + Ammonia (R00269, EC 3.5.1.3). Catalysed by omega-amidase: UIB01_05920.
* L-Glutamine => D-Glucosamine 6-phosphate. L-Glutamine + D-Fructose 6-phosphate <=> L-Glutamate + D-Glucosamine 6-phosphate (R00768, EC 2.6.1.16). Catalysed by glutamine---fructose-6-phosphate transaminase (isomerizing): UIB01_22100.
* L-Glutamine => 5-Phosphoribosylamine. 5-Phosphoribosylamine + Diphosphate + L-Glutamate <=> L-Glutamine + 5-Phospho-alpha-D-ribose 1-diphosphate + H2O (R01072, EC 2.4.2.14). Catalysed by amidophosphoribosyltransferase: UIB01_13100.
* (S)-1-Pyrroline-5-carboxylate <=> L-Glutamate. (S)-1-Pyrroline-5-carboxylate + NAD+ + 2 H2O <=> L-Glutamate + NADH + H+ (R00707, EC 1.2.1.88). Catalysed by RHH-type transcriptional regulator, proline utilization regulon repressor / proline dehydrogenase / delta 1-pyrroline-5-carboxylate dehydrogenase: UIB01_15930.
* (S)-1-Pyrroline-5-carboxylate <=> L-Glutamate. (S)-1-Pyrroline-5-carboxylate + NADP+ + 2 H2O <=> L-Glutamate + NADPH + H+ (R00708, EC 1.2.1.88). Catalysed by RHH-type transcriptional regulator, proline utilization regulon repressor / proline dehydrogenase / delta 1-pyrroline-5-carboxylate dehydrogenase: UIB01_15930.
* L-Alanine <=> Pyruvate. L-Alanine + 2-Oxoglutarate <=> Pyruvate + L-Glutamate (R00258, EC 2.6.1.2). Catalysed by alanine-synthesizing transaminase: UIB01_08345.
* 2-Oxosuccinamate => Oxaloacetate. 2-Oxosuccinamate + H2O <=> Oxaloacetate + Ammonia (R00348, EC 3.5.1.3). Catalysed by omega-amidase: UIB01_05920.
* L-Aspartate <=> Oxaloacetate. L-Aspartate + 2-Oxoglutarate <=> Oxaloacetate + L-Glutamate (R00355, EC 2.6.1.1). Catalysed by aspartate aminotransferase: UIB01_03440.
* L-Aspartate => Oxaloacetate. L-Aspartate + H2O + Oxygen <=> Oxaloacetate + Ammonia + Hydrogen peroxide (R00357, EC 1.4.3.16). Catalysed by L-aspartate oxidase: UIB01_16040.
* L-Asparagine => L-Aspartate. L-Asparagine + H2O <=> L-Aspartate + Ammonia (R00485, EC 3.5.1.1). Catalysed by L-asparaginase: UIB01_10135, UIB01_20830.
* L-Aspartate => Fumarate. L-Aspartate <=> Fumarate + Ammonia (R00490, EC 4.3.1.1). Catalysed by aspartate ammonia-lyase: aspA (UIB01_20810).
* L-Aspartate <=> L-Asparagine. ATP + L-Aspartate + L-Glutamine + H2O <=> AMP + Diphosphate + L-Asparagine + L-Glutamate (R00578, EC 6.3.5.4). Catalysed by asparagine synthase (glutamine-hydrolysing): UIB01_09560, UIB01_14910.
* L-Aspartate => N6-(1,2-Dicarboxyethyl)-AMP. GTP + IMP + L-Aspartate <=> GDP + Orthophosphate + N6-(1,2-Dicarboxyethyl)-AMP (R01135, EC 6.3.4.4). Catalysed by adenylosuccinate synthase: UIB01_02910.
* N6-(1,2-Dicarboxyethyl)-AMP => Fumarate. N6-(1,2-Dicarboxyethyl)-AMP <=> Fumarate + AMP (R01083, EC 4.3.2.2). Catalysed by adenylosuccinate lyase: UIB01_10450.
* L-Aspartate => N-Carbamoyl-L-aspartate. Carbamoyl phosphate + L-Aspartate <=> Orthophosphate + N-Carbamoyl-L-aspartate (R01397, EC 2.1.3.2). Catalysed by aspartate carbamoyltransferase catalytic subunit: pyrB (UIB01_01445).
* L-Aspartate => N-(L-Arginino)succinate. ATP + L-Citrulline + L-Aspartate <=> AMP + Diphosphate + N-(L-Arginino)succinate (R01954, EC 6.3.4.5). Catalysed by argininosuccinate synthase: UIB01_16135.
* N-(L-Arginino)succinate => Fumarate. N-(L-Arginino)succinate <=> Fumarate + L-Arginine (R01086, EC 4.3.2.1). Catalysed by argininosuccinate lyase: UIB01_10150, UIB01_18980.
